Vesicle trafficking > post-Golgi trafficking > target membrane fusion > membrane fusion complexes
Quercus lobata, MapMan bin assignment (PLAZA 5.0)

Identifier: 22.3.5.1
Parent bin: Vesicle trafficking > post-Golgi trafficking > target membrane fusion
Child terms with annotated genes: Vesicle trafficking > post-Golgi trafficking > target membrane fusion > membrane fusion complexes > Qa-type SNARE components (16); Vesicle trafficking > post-Golgi trafficking > target membrane fusion > membrane fusion complexes > Qb-type SNARE components (26); Vesicle trafficking > post-Golgi trafficking > target membrane fusion > membrane fusion complexes > Qbc-type SNARE components (2); Vesicle trafficking > post-Golgi trafficking > target membrane fusion > membrane fusion complexes > Qc-type SNARE components (12); Vesicle trafficking > post-Golgi trafficking > target membrane fusion > membrane fusion complexes > R-type SNARE longin components (14); Vesicle trafficking > post-Golgi trafficking > target membrane fusion > membrane fusion complexes > non-SNARE-type phytolongin (2)

Vesicle trafficking > post-Golgi trafficking > target membrane fusion > membrane fusion complexes > Qa-type SNARE components (16):
- SYP124 (syntaxin of plants 124)
- QL06p046590
- LOC115972484 (syntaxin-43-like)
- SYP81 (syntaxin of plants 81)
- LOC115954623 (syntaxin-132-like)
- LOC115971932 (syntaxin-22-like)
- LOC115960737 (syntaxin-22-like)
- LOC115969162 (syntaxin-112-like)
- LOC115979815 (syntaxin-43-like)
- QL04p027997
- QL02p068584
- SYP111 (syntaxin of plants 111)
- LOC115953485 (syntaxin-132-like)
- QL12p031209
- LOC115994230 (syntaxin-112-like)
- QL07p036372

Vesicle trafficking > post-Golgi trafficking > target membrane fusion > membrane fusion complexes > Qb-type SNARE components (26):
- NPSN13 (Putative plant snare 13)
- QL07p048797
- QL04p039480
- QL12p008322
- LOC115993536 (uncharacterized LOC115993536)
- QL93p0340_0006
- LOC115973253 (novel plant SNARE 11-like)
- QL93p0089_0040
- QL93p0340_0031
- QL12p008257
- QL05p035311
- QL93p0092_0052
- LOC115972189 (novel plant SNARE 11-like)
- QL93p0089_0059
- QL93p0012_0034
- QL93p0012_0136
- QL12p008078
- QL93p0012_0097
- QL93p0089_0072
- QL12p008129
- LOC115963602 (vesicle transport v-SNARE 13-like)
- QL93p0007_0004
- LOC115954639 (uncharacterized LOC115954639)
- LOC115978794 (vesicle transport v-SNARE 12-like)
- QL02p084884
- QL05p035317

Vesicle trafficking > post-Golgi trafficking > target membrane fusion > membrane fusion complexes > Qbc-type SNARE components (2):
LOC115978879, LOC115965407

Vesicle trafficking > post-Golgi trafficking > target membrane fusion > membrane fusion complexes > Qc-type SNARE components (12):
QL08p025876 QL07p044780 QL07p014213 QL04p054154 LOC115960094 QL06p047634 QL01p015314 LOC115980597 QL08p025878 LOC115957930 LOC115993611 QL07p010213

Vesicle trafficking > post-Golgi trafficking > target membrane fusion > membrane fusion complexes > R-type SNARE longin components (14):
QL11p018266, QL05p003224, LOC115961188, QL09p014289, SEC22, QL01p011930, LOC115968313, QL02p092524, VAMP724, LOC115974927, VAMP727, LOC115958849, QL05p002046, LOC115995044

Vesicle trafficking > post-Golgi trafficking > target membrane fusion > membrane fusion complexes > non-SNARE-type phytolongin (2):
- LOC115958879 (SNARE-like superfamily protein)
- LOC115958909 (SNARE-like superfamily protein)
